Protoheme biosynthesis in Virgibacillus chiguensis

Class: Porphyrin-containing compound metabolism. Proteins placed by automatic annotation (unreviewed entries).

Member: coproporphyrinogen III oxidase (coproporphyrin-forming) (EC 1.3.3.15). Genes: SAMN05421807_103219 (A0A1M5PUG8)
  coproporphyrinogen III + 3 O2 = coproporphyrin III + 3 H2O2 [RHEA:43436]
Member: coproporphyrin ferrochelatase (EC 4.99.1.9). Genes: cpfC (SAMN05421807_103218, A0A1M5PUB5)
  Fe-coproporphyrin III + 2 H(+) = coproporphyrin III + Fe(2+) [RHEA:49572]
